Thiamine diphosphate biosynthesis in Prevotella intermedia

Class: Cofactor biosynthesis. Proteins placed by automatic annotation (unreviewed entries).

Sub-pathway: thiamine phosphate from 4-amino-2-methyl-5-diphosphomethylpyrimidine and 4-methyl-5-(2-phosphoethyl)-thiazole
Step 1 of 1: thiamine phosphate synthase (EC 2.5.1.3). Genes: thiE (D2S45_05220, A0A424Z880)
  2-(2-carboxy-4-methylthiazol-5-yl)ethyl phosphate + 4-amino-2-methyl-5-(diphosphooxymethyl)pyrimidine + 2 H(+) = thiamine phosphate + CO2 + diphosphate [RHEA:47848]
  4-methyl-5-(2-phosphooxyethyl)-thiazole + 4-amino-2-methyl-5-(diphosphooxymethyl)pyrimidine + H(+) = thiamine phosphate + diphosphate [RHEA:22328]
  2-[(2R,5Z)-2-carboxy-4-methylthiazol-5(2H)-ylidene]ethyl phosphate + 4-amino-2-methyl-5-(diphosphooxymethyl)pyrimidine + 2 H(+) = thiamine phosphate + CO2 + diphosphate [RHEA:47844]

Sub-pathway: thiamine diphosphate from thiamine phosphate
Step 1 of 1: thiamine-phosphate kinase (EC 2.7.4.16). Genes: thiL (D2S45_01155, A0A2M8MAN1)
  thiamine phosphate + ATP = thiamine diphosphate + ADP [RHEA:15913]

Not placed at a step:
Member: phosphomethylpyrimidine synthase (EC 4.1.99.17). Genes: thiC (D2S45_05225, A0A3R8CGQ2)
  5-amino-1-(5-phospho-beta-D-ribosyl)imidazole + S-adenosyl-L-methionine = 4-amino-2-methyl-5-(phosphooxymethyl)pyrimidine + CO + 5'-deoxyadenosine + formate + L-methionine + 3 H(+) [RHEA:24840]
Member: sulfide-dependent adenosine diphosphate thiazole synthase (EC 2.4.2.59). Genes: thi4 (D2S45_05230, A0A0H5AYM7)
  hydrogen sulfide + glycine + NAD(+) = ADP-5-ethyl-4-methylthiazole-2-carboxylate + nicotinamide + 3 H2O + H(+) [RHEA:55704]
